# LOC107405089 targets (part 4 of 4)

Organism: Ziziphus jujuba
Source: PlantRegMap
Method: promoter scan with the factor's binding motif, no further support

Genes with the motif in their promoter, continued:
LOC107433085, LOC107428415, LOC107411267, LOC107431003, LOC107406345, LOC107411555, LOC107411838, LOC107411111, LOC107416560, LOC107410824, LOC107424841, LOC107432443, LOC107407260, LOC107410341, LOC107422112, LOC107405507, LOC107408261, LOC107434836, LOC107413035, LOC107415271, LOC107422210, LOC107422307, LOC107425148, LOC107404543, LOC107427778,
LOC107411085, LOC107428292, LOC107428212, LOC107405940, LOC107416120, LOC107426121, LOC107405302, LOC107426233, LOC107425247, LOC107410223, LOC107421743, LOC107435565, LOC107410911, LOC107430039, LOC107417000, LOC107429904, LOC107414646, LOC107413210, LOC107419022, LOC107430219, LOC107416334, LOC107428941, LOC107430717, LOC107424037, LOC107423377,
LOC107426439, LOC107424139, LOC107420163, LOC107426360, LOC107408349, LOC107410802, LOC107415131, LOC107413196, LOC107435709, LOC107421283, LOC107432008, LOC107431212, LOC107433619, LOC107416997, LOC107434672, LOC107431213, LOC107431277, LOC107415803, LOC107432183, LOC107410649, LOC107414973, LOC107426188, LOC107415917, LOC107411259, LOC107427972,
LOC107408202, LOC107422298, LOC107404237, LOC107428831, LOC107431181, LOC107407112, LOC107425367, LOC107417969, LOC107418681, LOC107428885, LOC107411946, LOC107408690, LOC107427591, LOC107409435, LOC107410145, LOC107409028, LOC107425452, LOC107431459, LOC107412977, LOC107417311, LOC107419205, LOC107408036, LOC107405108, LOC107419823, LOC107405720,
LOC107419371, LOC107430693, LOC107403599, LOC107413211, LOC107403929, LOC107424085, LOC107421892, LOC107431085, LOC107411519, LOC107431619, LOC107404045, LOC107434825, LOC107416683, LOC107419204, LOC107414255, LOC107422743, LOC107405635, LOC107406642, LOC107414308, LOC107424119, LOC107414362, LOC107414179, LOC107412954, LOC107417494, LOC107423261,
LOC107423383, LOC107422662, LOC107420175, LOC107429089, LOC107425940, LOC107413847, LOC107423873, LOC107435774, LOC107403776, LOC107427827, LOC107417073, LOC107423166, LOC107412667, LOC107404439, LOC107432081, LOC107423713, LOC107413477, LOC107425839, LOC107425337, LOC107428545, LOC107423087, LOC107409996, LOC107433548, LOC107419456, LOC107433212,
LOC107420063, LOC107412736, LOC107431177, LOC107420026, LOC107425846, LOC107405870, LOC107429412, LOC107404830, LOC107404693, LOC107414011, LOC107424384, LOC107417120, LOC107414347, LOC107431587, LOC107410697, LOC107409477, LOC107418198, LOC107421396, LOC107422518, LOC107430635, LOC107429499, LOC107423353, LOC107423466, LOC107422099, LOC107413022,
LOC107429006, LOC107415141, LOC107413371, LOC107415653, LOC107419117, LOC107429872, LOC107435538, LOC107415852, LOC107431478, LOC107414297, LOC107419119, LOC107413846, LOC107427489, LOC107422651, LOC107435452, LOC107425954, LOC107422401, LOC107408850, LOC107409928, LOC107422934, LOC107433861, LOC107421050, LOC107426362, LOC107427607, LOC107432669,
LOC107431282, LOC107418288, LOC107419634, LOC107427803, LOC107412191, LOC107415094, LOC107418185, LOC107407181, LOC107415377, LOC107433703, LOC107435736, LOC107407651, LOC107404569, LOC107407522, LOC107419097, LOC107410566, LOC107415004, LOC107428478, LOC107431471, LOC107418849, LOC107434014, LOC107413108, LOC107404743, LOC107422415, LOC107429783,
LOC107433741, LOC107427270, LOC107431412, LOC107411038, LOC107428287, LOC107428111, LOC107429719, LOC107419400, LOC107434348, LOC107427788, LOC107411569, LOC107425314, LOC107419752, LOC107406180, LOC107411401, LOC107427522, LOC107405960, LOC107416177, LOC107418738, LOC107424206, LOC107432122, LOC107430211, LOC107413404, LOC107426342, LOC107411305,
LOC107404190, LOC107406664, LOC107419694, LOC107430249, LOC107419131, LOC107407975, LOC107415353, LOC107432804, LOC107409205, LOC107434708, LOC107406657, LOC107405417, LOC107417778, LOC107410704, LOC107420782, LOC107411767, LOC107427852, LOC107414804, LOC107403803, LOC107408579, LOC107413132, LOC107431845, LOC107428702, LOC107431269, LOC107416562,
LOC107423527, LOC107408996, LOC107404053, LOC107430355, LOC107428538, LOC107412752, LOC107417724, LOC107404801, LOC107433657, LOC107404905, LOC107427203, LOC107419808, LOC107424769, LOC107430543, LOC107418427, LOC107425814, LOC107426479, LOC107426108, LOC107418731, LOC107418229, LOC107423303, LOC107406374, LOC107431268, LOC107424030, LOC107429265,
LOC107424468, LOC107428161, LOC107405224, LOC107409862, LOC107415082, LOC107416069, LOC107415709, LOC107427897, LOC107429065, LOC107427937, LOC107406464, LOC107425840, LOC107429977, LOC107434555, LOC107418569, LOC107413580, LOC107404314, LOC107431993, LOC107409141, LOC107426873, LOC107414816, LOC107414748, LOC107411741, LOC107413432, LOC107414743,
LOC107428986, LOC107425913, LOC107407710, LOC107414450, LOC107412689, LOC107409308, LOC107428469, LOC107414530, LOC107420388, LOC107433197, LOC107406469, LOC107411659, LOC107410694, LOC107427047, LOC107420125, LOC107420809, LOC107410871, LOC107419500, LOC107417417, LOC107420155, LOC107414317, LOC107423679, LOC107430745, LOC107434156, LOC107403862,
LOC107410240, LOC107427912, LOC107416086, LOC107405919, LOC107416077, LOC107423539, LOC107413318, LOC107423408, LOC107413205, LOC107422752, LOC107429905, LOC107406563, TRNAG-CCC, LOC107405235, LOC107435214, LOC107435430, LOC107431008, LOC107429168, LOC107426767, LOC107412506, LOC107410873, LOC107421135, LOC107419002, LOC107421634, LOC107420364,
LOC107425031, LOC107405565, LOC107422519, LOC107427516, LOC107431109, LOC107423459, LOC107413043, LOC107430457, LOC107415420, LOC107434828, LOC107423391, LOC107435305, LOC107423402, LOC107403388, LOC107422941, LOC107416479, LOC107406743, LOC107409505, LOC107423939, LOC107405864, LOC107406699, LOC107422187, LOC107432390, LOC107429515, LOC107416326,
LOC107407887, LOC107430335, LOC107414193, LOC107424216, LOC107433879, LOC107413119, LOC107415893, LOC107411668, LOC107410944, LOC107421436, LOC107414463, LOC107406818, LOC107413795, LOC107433599, LOC107432250, LOC107410579, LOC107418470, LOC107431774, LOC107421520, LOC107413685, LOC107430389, LOC107410510, LOC107431847, LOC107406147, LOC107431591,
LOC107405479, LOC107420146, LOC107433859, LOC107417364, LOC107423846, LOC107424679, LOC107432578, LOC107412714, LOC107404875, LOC107422124, LOC107426779, LOC107421298, LOC107429583, LOC107412838, LOC107407630, LOC107410783, LOC107429079, LOC107406271, LOC107417370, LOC107432030, LOC107429304, LOC107408708, LOC107408392, LOC107434369, LOC107406099,
LOC107408098, LOC107427196, LOC107432098, LOC107434681, LOC107427888, LOC107411646, LOC107413677, LOC107410991, LOC107408332, LOC107420245, LOC107410869, LOC107409030, LOC107421786, LOC107415465, LOC107423306, LOC107409535, LOC107427265, LOC107425116, LOC107434533, LOC107432049, LOC107429764, LOC107417451, LOC107409579, LOC107426666, LOC107430702,
LOC107420215, LOC107428003, LOC107429584, LOC107416939, LOC107408877, LOC107428031, LOC107423776, LOC107419220, LOC107410448, LOC107423145, LOC107411079, LOC107406828, LOC107407375, LOC107433624, LOC107435146, LOC107404034, LOC107425456, LOC107410425, LOC107411897, LOC107426832, LOC107409631, LOC107432151, LOC107419545, LOC107426759, LOC107435350,
LOC107431339, LOC107434284, LOC107431556, LOC107427389, LOC107419917, TRNAR-UCU, LOC107405629, LOC107423055, LOC107415123, LOC107411638, LOC107415068, LOC107418652, LOC107429822, LOC107417218, LOC107422271, LOC107407461, LOC107429897, LOC107435145, LOC107417017, LOC107424931, LOC107427186, LOC107431767, LOC107434036, LOC107413818, LOC107428488,
LOC107433566, LOC107432760, LOC107411909, LOC107427841, LOC107423046, LOC107421686, LOC107405788, LOC107411749, LOC107435363, LOC107435002, LOC107418438, LOC107423689, LOC107411340, LOC107416367, LOC107431645, LOC107417521, LOC107415660, LOC107413573, LOC107418587, LOC107434586, LOC107427878, LOC107425434, LOC107434593, LOC107412949, LOC107429616,
LOC107413126, LOC107427561, LOC107403533, LOC107431567, LOC107404304, LOC107406914, LOC107429533, LOC107434531, LOC107406390, LOC107432866, LOC107422466, LOC107415684, LOC107416909, LOC107431713, LOC107404731, LOC107427951, LOC107403933, LOC107430506, LOC107405901, LOC107411374, LOC107423346, LOC107429138, LOC107422560, LOC107422980, LOC107428216,
LOC107429527, LOC107416888, LOC107406230, LOC107407737, LOC107408987, LOC107407691, LOC107403530, LOC107403644, LOC107411929, LOC107412646, LOC107406652, LOC107421225, LOC107435700, LOC107429173, LOC107414575, LOC107415384, LOC107428712, LOC107431737, LOC107413159, LOC107410336, LOC107425892, LOC107418095, LOC107417203, LOC107406350, LOC107424965,
LOC107428009, LOC107416441, LOC107408223, LOC107428925, LOC107421308, LOC107413193, LOC107434444, LOC107428633, LOC107408177, LOC107427200, LOC107417903, LOC107421040, LOC107435132, LOC107421224, LOC107423080, LOC107424899, LOC107407037, LOC107433347, LOC107412455, LOC107429018, LOC107408100, LOC107419382, LOC107413430, LOC107410629, LOC107430251,
LOC107408152, LOC107417240, LOC107410962, LOC107421953, LOC107432852, LOC107410556, LOC107418267, LOC107433729, LOC107418227, LOC107425984, LOC107409472, LOC107424609, LOC107414983, LOC107413452, LOC107435320, LOC107416557, LOC107424995, LOC107430485, LOC107426735, LOC107407106, LOC107425590, LOC107430256, LOC107427462, LOC107407261, LOC107428091,
LOC107417360, LOC107412330, LOC107405828, LOC107435584, LOC107428720, LOC107403431, LOC107403925, LOC107424137, LOC107416185, LOC107410377, LOC107426178, LOC107411065, LOC107408652, LOC107434071, LOC107413874, LOC107422175, LOC107404751, LOC107414879, LOC107404193, LOC107404869, LOC107431230, LOC107413575, LOC107424579, LOC107426808, LOC107416642,
LOC107416199, LOC107416241, LOC107404337, LOC107432288, LOC107411680, LOC107431134, LOC107427079, LOC107413229, LOC107415904, LOC107405637, LOC107419235, LOC107429319, LOC107403794, LOC107416501, LOC107431017, LOC107435874, LOC107432770, LOC107410373, LOC107434982, LOC107414471, LOC107429892, LOC107406316, LOC107424628, LOC107430098, LOC107420654,
LOC107415039, LOC107422360, LOC107433830, LOC107407123, LOC107416685, LOC107417389, LOC107403387, LOC107413446, LOC107403370, LOC107413529, LOC107423295, LOC107418490, LOC107414234, LOC107407999, LOC107434833, LOC107421222, LOC107411676, LOC107411869, LOC107424429, LOC107421675, LOC107430968, LOC107403679, LOC107429597, LOC107433228, LOC107431164,
LOC107432018, LOC107422012, LOC107416243, LOC107414353, LOC107414028, LOC107419734, LOC107403904, LOC107414752, LOC107430050, LOC107412933, LOC107425431, LOC107423172, LOC107406617, LOC107418705, LOC107403920, LOC107413319, LOC107428302, LOC107409642, LOC107408885, LOC107418505, LOC107432518, LOC107420385, LOC107431386, LOC107422039, LOC107404551,
LOC107405091, LOC107417646, LOC107413914, LOC107435442, LOC107417176, LOC107408393, LOC107405329, LOC107435497, LOC107418501, LOC107405647, LOC107412598, LOC107406419, LOC107405516, LOC107408176, LOC107432291, LOC107415754, LOC107430711, LOC107435078, LOC107432553, LOC107406733, LOC107427480, LOC107435519, LOC107430611, LOC107432454, LOC107407259,
LOC107406365, LOC107433982, LOC107426584, LOC107422018, LOC107434974, LOC107421590, LOC107414336, LOC107417785, LOC107416687, LOC107407325, LOC107424603, LOC107433319, LOC107403630, LOC107416822, LOC107422736, LOC107421024, LOC107404230, LOC107415897, LOC107419603, LOC107425118, LOC107425146, LOC107404614, LOC107429395, LOC107427998, LOC107428676,
LOC107420916, LOC107415509, LOC107408224, LOC107433834, LOC107432717, LOC107428241, LOC107411326, LOC107411346, LOC107435115, LOC107421417, LOC107406380, LOC107407293, LOC107427016, LOC107414254, LOC107427762, LOC107430009, LOC107431740, LOC107432440, LOC107415866, LOC107407109, LOC107405397, LOC107433910, LOC107419509, LOC107421214, LOC107432887,
LOC107405499, LOC107429233, LOC107430115, LOC107434033, LOC107413157, LOC107431941, LOC107414411, LOC107427141, LOC107421069, LOC107427063, LOC107420192, LOC107420921, LOC107430091, LOC107424467, LOC107415617, LOC107411949, LOC107415792, LOC107413980, LOC107403525, LOC107406229, LOC107408300, LOC107417049, LOC107435400, LOC107423171, LOC107405703,
LOC107413009, LOC107423694, LOC107413274, LOC107420604, LOC107426530, LOC107434289, LOC107407836, LOC107413061, LOC107415838, LOC107419168, LOC107406377, LOC107431394, LOC107413787, LOC107421559, LOC107412647, LOC107419037, LOC107418925, LOC107434703, LOC107435050, LOC107423320, LOC107422741, LOC107435531, LOC107429202, LOC107405127, LOC107416232,
LOC107419900, LOC107419153, LOC107406565, LOC107416986, LOC107414041, LOC107417453, LOC107424967, LOC107426183, LOC107405597, LOC107434241, LOC107424286, LOC107432385, LOC107409046, LOC107423328, LOC107432261, LOC107406500, LOC107418973, LOC107404263, LOC107405861, LOC107403389, LOC107429577, LOC107423993, LOC107408751, LOC107404760, LOC107427564,
LOC107413326, LOC107435672, LOC107415985, LOC107422211, LOC107432773, LOC107403752, LOC107429722, LOC107404109, LOC107430942, LOC107429401, LOC107413927, LOC107410537, LOC107405943, LOC107416598, LOC107432957, LOC107415399, LOC107432542, LOC107427750, LOC107430795, LOC107420191, LOC107414130, LOC107431517, LOC107434355, LOC107415851, LOC107421299,
LOC107435193, LOC107423670, LOC107417930, LOC107427182, LOC107426593, LOC107433425, LOC107427104, LOC107429341, LOC107404572, LOC107421560, LOC107406096, LOC107406472, LOC107429251, LOC107434054, LOC107420972, LOC107422166, LOC107405834, LOC107415613, LOC107435100, LOC107431286, LOC107421976, LOC107414482, LOC107407267, LOC107426600, LOC107408983,
LOC107419339, LOC107418818, LOC107432234, LOC107411425, LOC107417551, LOC107416292, LOC107415647, LOC107428102, LOC107413707, LOC107407118, LOC107418709, LOC107413364, LOC107419806, LOC107415977, LOC107432621, LOC107412555, LOC107431198, LOC107430140, LOC107404406, LOC107425204, LOC107427858, LOC107411550, LOC107404553, LOC107430218, LOC107433860,
LOC107434090, LOC107433331, LOC107420226, LOC107425774, LOC107420613, LOC107406630, LOC107406106, LOC107434324, LOC107424797, LOC107420631, LOC107424689, LOC107425720, LOC107422825, LOC107428906, LOC107433111, LOC107424778, LOC107416237, LOC107415601, LOC107411713, LOC107435373, LOC107418188, LOC107424922, LOC107428026, LOC107426315, LOC107423544,
LOC107414913, LOC107416058, LOC107434981, LOC107403945, LOC107428273, LOC107415110, LOC107434323, LOC107410925, LOC107434237, LOC107419351, LOC107426007, LOC107420211, LOC107426384, LOC107420526, LOC107418519, LOC107422493, LOC107419342, LOC107416100, LOC107417387, LOC107423653, LOC107432786, LOC107405942, LOC107414049, LOC107420053, LOC107426675,
LOC107420143, LOC107417852, LOC107405087, LOC107419731, LOC107417204, LOC107414080, LOC107406077, LOC107434395, LOC107415285, LOC107407081, LOC107403540, LOC107429833, LOC107433050, LOC107418249, LOC107416684, LOC107411786, LOC107415970, LOC107408033, LOC107416409, LOC107407377, LOC107434928, LOC107416630, LOC107417550, LOC107416636, LOC107407656,
LOC107412674, LOC107420582, LOC107429234, LOC107412184, LOC107404374, LOC107430214, LOC107432877, LOC107418989, LOC107429517, LOC107405344, LOC107408931, LOC107429663, LOC107429207, LOC107419436, LOC107411654, LOC107410239, LOC107427464, LOC107429041, LOC107408620, LOC107410714, LOC107426734, LOC107413896, LOC107403749, LOC107408201, LOC107407017,
LOC107414454, LOC107416276, LOC107430242, LOC107421886, LOC107403981, LOC107424551, LOC107406993, LOC107404441, LOC107431187, LOC107408749, LOC107422614, LOC107414273, LOC107426231, LOC107414327, LOC107420227, LOC107433447, LOC107421771, LOC107422069, LOC107427296, LOC107414728, LOC107424491, LOC107415435, LOC107403943, LOC107421805, LOC107430761,
LOC107428124, LOC107410338, LOC107404144, LOC107407868, LOC107420486, LOC107413888, LOC107406521, LOC107426879, LOC107420532, LOC107435287, LOC107418223, LOC107421003, LOC107427078, LOC107427853, LOC107419759, LOC107404711, LOC107411757, LOC107428770, LOC107419831, LOC107423050, LOC107432206, LOC107414031, LOC107431565, LOC107406680, LOC107427596,
LOC107422638, LOC107412754, LOC107417935, LOC107429114, LOC107432867, LOC107430520, LOC107423095, LOC107405545, LOC107403648, LOC107433584, LOC107435795, LOC107408991, LOC107409184, LOC107430164, LOC107427461, LOC107433892, LOC107410378, LOC107410832, LOC107433123, LOC107435511, LOC107418331, LOC107427031, LOC107415218, LOC107410058, LOC107405085,
LOC107407841, LOC107433108, LOC107433521, LOC107417444, LOC107413095, LOC107422700, LOC107430642, LOC107410608, LOC107425827, LOC107431021, LOC107409947, LOC107412521, LOC107425069, LOC107423101, LOC107424920, LOC107406056, LOC107405779, LOC107410725, LOC107410949, LOC107405782, LOC107406857, LOC107423269, LOC107415604, LOC107408337, LOC107418411,
LOC107417544, LOC107412792, LOC107421005, LOC107417377, LOC107406986, LOC107413844, LOC107429693, LOC107429789, LOC107425838, LOC107417222, LOC107412175, LOC107413218, LOC107408345, LOC107409549, LOC107421907, LOC107417558, LOC107420879, LOC107424933, LOC107431403, LOC107426650, LOC107434097, LOC107432531, LOC107410009, LOC107407869, LOC107412438,
LOC107426249, LOC107419714, LOC107412387, LOC107423508, LOC107430713, LOC107424417, LOC107414573, LOC107417435, LOC107418096, LOC107412123, LOC107416864, LOC107430143, LOC107407320, LOC107420801, LOC107410126, LOC107416240, LOC107434325, LOC107404075, LOC107412761, LOC107427732, LOC107415301, LOC107415612, LOC107423897, LOC107423041, LOC107424486,
LOC107416168, LOC107418381, LOC107410613, LOC107422759, LOC107415655, LOC107426097, LOC107430686, LOC107403580, LOC107407311, LOC107411472, LOC107421673, LOC107428457, LOC107414660, LOC107408598, LOC107431452, LOC107425168, LOC107435379, LOC107418982, LOC107420500, LOC107414155, LOC107430858, LOC107432535, LOC107403543, LOC107416220, LOC107418706,
LOC107420798, LOC107420110, LOC107422108, LOC107430358, LOC107419268, LOC107427395, LOC107410968, LOC107419929, LOC107410332, LOC107406063, LOC107408479, LOC107421399, LOC107412527, LOC107415326, LOC107422029, LOC107425872, LOC107414834, LOC107424781, LOC107412946, LOC107421412, LOC107429090, LOC107419499, LOC107411985, LOC107431734, LOC107422558,
LOC107415134, LOC107413656, LOC107434912, LOC107435525, LOC107425060, LOC107423220, LOC107428020, LOC107431696, LOC107431349, LOC107412891, LOC107406220, LOC107429427, LOC107411720, LOC107417570, LOC107431639, LOC107413496, LOC107429050, LOC107409164, LOC107410265, LOC107426864, LOC107409866, LOC107416399, LOC107434810, LOC107420492, LOC107430101,
LOC107421791, LOC107404319, LOC107403895, LOC107434380, LOC107416436, LOC107405701, LOC107410638, LOC107420167, LOC107427815, LOC107410016, LOC107428202, LOC107431850, LOC107420865, LOC107413349, LOC107422461, LOC107429749, LOC107434127, LOC107412916, LOC107435069, LOC107408145, LOC107413825, LOC107404781, LOC107422663, LOC107430411, LOC107403582,
LOC107421706, LOC107430732, LOC107421374, LOC107406824, LOC107424264, LOC107416065, LOC107425996, LOC107431323, LOC107412803, LOC107416321, LOC107412001, LOC107422516, LOC107413870, LOC107429064, LOC107426723, LOC107408214, LOC107406736, LOC107430990, LOC107427952, LOC107428636, LOC107410147, LOC107425244, LOC107421247, LOC107415971, LOC107415702,
LOC107410374, LOC107435346, LOC107410251, LOC107418715, LOC107435852, LOC107428814, LOC107430961, LOC107430226, LOC107421364, LOC107419386, LOC107403371, LOC107417751, LOC107418129, LOC107420855, LOC107433636, LOC107432817, LOC107425361, LOC107411542, LOC107428060, LOC107412498, LOC107425871, LOC107429086, LOC107412132, LOC107418065, LOC107424484,
LOC107427399, LOC107418764, LOC107416648, LOC107419115, LOC107405037, LOC107405590, LOC107415493, LOC107422852, LOC107403923, LOC107420106, LOC107419996, LOC107434567, LOC107427864, LOC107428686, LOC107429894, LOC107415809, LOC107421124, LOC107410637, LOC107414790, LOC107422634, LOC107426955, LOC107432862, LOC107427879, LOC107426441, LOC107419248,
LOC107435099, LOC107410661, LOC107425450, LOC107418741, LOC107432462, LOC107428103, LOC107417839, LOC107408610, LOC107411205, LOC107413175, LOC107426278, LOC107417508, LOC107407025, LOC107418201, LOC107409188, LOC107406416, LOC107421506, LOC107418311, LOC107408104, LOC107424278, LOC107410707, LOC107421548, LOC107414541, LOC107411484, LOC107411241,
LOC107420034, LOC107408471, LOC107418056, LOC107433732, LOC107433588, LOC107431137, LOC107418191, LOC107416841, LOC107422216, LOC107410087, LOC107415964, LOC107424776, LOC107414505, LOC107432566, LOC107433736, LOC107431090, LOC107408780, LOC107433309, LOC107416954, LOC107432300, LOC107408624, LOC107423514, LOC107426990, LOC107409295, LOC107431815,
LOC107433844, LOC107415214, LOC107425736, LOC107431171, LOC107410379, LOC107415845, LOC107406892, LOC107431413, LOC107404540, LOC107418554, LOC107412955, LOC107423761, TRNAT-AGU, LOC107433041, LOC107412468, LOC107428321, LOC107415670, LOC107432584, LOC107431962, LOC107411835, LOC107412531, LOC107430207, LOC107410019, LOC107427857, LOC107419560,
LOC107423745, LOC107421861, LOC107421286, LOC107415101, LOC107419043, LOC107429060, LOC107421682, LOC107419051, LOC107407589, LOC107406631, LOC107430278, LOC107415327, LOC107434596, LOC107423226, LOC107413408, LOC107422027, LOC107428214, LOC107410872, LOC107430900, LOC107422171, LOC107418224, LOC107408372, LOC107427142, LOC107424915, LOC107420002,
LOC107426636, LOC107412416, LOC107432347, LOC107406525, LOC107403292, LOC107432704, LOC107407859, LOC107426105, LOC107430623, LOC107428129, LOC107433747, LOC107423818, LOC107428698, LOC107405342, LOC107409888, LOC107404898, LOC107405755, LOC107428567, LOC107421834, LOC107428954, LOC107403745, LOC107435635, LOC107403627, LOC107425383, LOC107415368,
LOC107417099, LOC107418336, LOC107416656, LOC107411041, LOC107419897, LOC107407219, LOC107425621, LOC107423722, LOC107410561, LOC107410980, LOC107404960, LOC107424598, LOC107434861, LOC107404106, LOC107419735, LOC107426568, LOC107430716, LOC107434335, LOC107415854, LOC107435542, LOC107415412, LOC107404527, LOC107422409, LOC107416235, LOC107421170,
LOC107411034, LOC107412750, LOC107426817, LOC107416561, LOC107426065, LOC107430891, LOC107412186, LOC107405259, LOC107429221, LOC107405006, LOC107428366, LOC107416605, LOC107428015, LOC107418822, LOC107433439, LOC107423416, LOC107411283, LOC107422588, LOC107413510, LOC107403713, LOC107432340, LOC107432732, LOC107425439, LOC107432284, LOC107431358,
LOC107432935, LOC107433292, LOC107406054, LOC107404467, LOC107407831, LOC107432396, LOC107419487, LOC107426814, LOC107416305, LOC107427867, LOC107431042, LOC107428400, LOC107413485, LOC107424311, LOC107408170, LOC107413118, LOC107434394, LOC107404308, LOC107429484, LOC107432445, LOC107408695, LOC107429685, LOC107416589, LOC107425105, LOC107427018,
LOC107415426, LOC107425951, LOC107421113, LOC107429248, LOC107433511, LOC107432360, LOC107404342, LOC107435863, LOC107431732, LOC107426420, LOC107409268, LOC107411502, LOC107424968, LOC107425109, LOC107425638, LOC107410269, LOC107404339, LOC107431441, LOC107423921, LOC107420468, LOC107430566, LOC107430502, LOC107435304, LOC107407948, LOC107433847,
LOC107427210, LOC107422465, LOC107415018, LOC107413423, LOC107414831, LOC107426979, LOC107422965, LOC107429005, LOC107432161, LOC107435884, LOC107404214, LOC107419725, LOC107421377, LOC107429036, LOC107406426, LOC107405937, LOC107410578, LOC107421223, LOC107420406, LOC107430651, LOC107408763, LOC107424687, LOC107407323, LOC107412589, LOC107433894,
LOC107408778, LOC107427179, LOC107417815, LOC107427415, LOC107423825, LOC107411155, LOC107435386, LOC107428198, LOC107424888, LOC107435666, LOC107420065, LOC107407464, LOC107412425, LOC107410234, LOC107415536, LOC107424043, LOC107423429, LOC107411415, LOC107421932, LOC107429854, LOC107413299, LOC107420719, LOC107411944, LOC107421937, LOC107432785,
LOC107406608, LOC107412062, LOC107427112, LOC107408840, LOC107410688, LOC107420021, LOC107412942, LOC107423448, LOC107421608, LOC107431757, LOC107431638, LOC107432758, LOC107419078, LOC107404942, LOC107434924, LOC107425788, LOC107415642, LOC107431091, LOC107427752, LOC107406136, LOC107429152, LOC107416190, LOC107420185, LOC107431654, LOC107422790,
LOC107435768, LOC107414489, LOC107419623, LOC107428563, LOC107431283, LOC107412396, LOC107409140, LOC107406188, LOC107415723, LOC107410791, LOC107405659, LOC107421966, LOC107413079, LOC107422179, LOC107414569, LOC107429289, LOC107411224, LOC107419895, LOC107410208, LOC107416733, LOC107406728, LOC107405699, LOC107412306, LOC107417206, LOC107425888,
LOC107434771, LOC107418226, LOC107416960, LOC107423229, LOC107434398, LOC107421420, LOC107407692, LOC107422280, LOC107433474

Product: protein BASIC PENTACYSTEINE2
